A KEGG organism pathway
Organism: Lysinibacillus pakistanensis (Prokaryotes > Bacteria > Bacilli > Lysinibacillus)
Derived from the reference map by orthology, which does not show that the pathway is active here.

Reaction sequence 1:
Step 1: Phosphatidate => CDP-diacylglycerol. CTP + Phosphatidate <=> Diphosphate + CDP-diacylglycerol (R01799, EC 2.7.7.41). Catalysed by phosphatidate cytidylyltransferase: GDS87_05520.
Step 2: CDP-diacylglycerol => Phosphatidylserine. CDP-diacylglycerol + L-Serine <=> CMP + Phosphatidylserine (R01800, EC 2.7.8.8). Catalysed by CDP-diacylglycerol---serine O-phosphatidyltransferase: pssA (GDS87_16570).
Step 3: Phosphatidylserine => Phosphatidylethanolamine. Phosphatidylserine <=> Phosphatidylethanolamine + CO2 (R02055, EC 4.1.1.65). Catalysed by phosphatidylserine decarboxylase: GDS87_16565.

Further reactions:
* 1,2-Diacyl-sn-glycerol => Phosphatidate. ATP + 1,2-Diacyl-sn-glycerol <=> ADP + Phosphatidate (R02240, EC 2.7.1.107). Catalysed by diacylglycerol kinase (ATP): GDS87_21170.
* sn-Glycero-3-phosphocholine => sn-Glycerol 3-phosphate + Choline. sn-Glycero-3-phosphocholine + H2O <=> Choline + sn-Glycerol 3-phosphate (R01030, EC 3.1.4.46). Catalysed by glycerophosphoryl diester phosphodiesterase: GDS87_02165, GDS87_04690, GDS87_09835, GDS87_15110.
* sn-Glycerol 3-phosphate <=> Glycerone phosphate. sn-Glycerol 3-phosphate + NAD+ <=> Glycerone phosphate + NADH + H+ (R00842, EC 1.1.1.94). Catalysed by glycerol-3-phosphate dehydrogenase (NAD(P)+): GDS87_07430.
* 1-Acyl-sn-glycerol 3-phosphate => Phosphatidate. Phosphatidate + CoA <=> 1-Acyl-sn-glycerol 3-phosphate + Acyl-CoA (R02241, EC 2.3.1.51). Catalysed by 1-acyl-sn-glycerol-3-phosphate acyltransferase: GDS87_22270.
* sn-Glycerol 1-phosphate => Heptaprenylglyceryl phosphate. sn-Glycerol 1-phosphate + all-trans-Heptaprenyl diphosphate <=> Heptaprenylglyceryl phosphate + Diphosphate (R12699, EC 2.5.1.-). Catalysed by heptaprenylglyceryl phosphate synthase: GDS87_21220.
* Heptaprenylglycerol => Diacetylheptaprenylglycerol. Heptaprenylglycerol + 2 Acetyl-CoA <=> Diacetylheptaprenylglycerol + 2 CoA (R12701, EC 2.3.1.-). Catalysed by heptaprenylglycerol acetyltransferase: GDS87_19955.
* sn-Glycerol 3-phosphate <=> Glycerone phosphate. sn-Glycerol 3-phosphate + NADP+ <=> Glycerone phosphate + NADPH + H+ (R00844, EC 1.1.1.94). Catalysed by glycerol-3-phosphate dehydrogenase (NAD(P)+): GDS87_07430.
* sn-Glycerol 3-phosphate <=> Glycerone phosphate. sn-Glycerol 3-phosphate + FAD <=> Glycerone phosphate + FADH2 (R00848, EC 1.1.5.3). Catalysed by glycerol-3-phosphate dehydrogenase: GDS87_05860.
* sn-Glycerol 3-phosphate => CDP-glycerol. CTP + sn-Glycerol 3-phosphate <=> Diphosphate + CDP-glycerol (R00856, EC 2.7.7.39). Catalysed by glycerol-3-phosphate cytidylyltransferase: tagD (GDS87_03440).
* sn-Glycerol 3-phosphate => 1-Acyl-sn-glycerol 3-phosphate. Acyl phosphate + sn-Glycerol 3-phosphate <=> 1-Acyl-sn-glycerol 3-phosphate + Orthophosphate (R12241, EC 2.3.1.275). Catalysed by acyl phosphate:glycerol-3-phosphate acyltransferase: GDS87_02035, GDS87_07380, plsY (GDS87_12805).
* Ethanolamine <=> Acetaldehyde. Ethanolamine <=> Acetaldehyde + Ammonia (R00749, EC 4.3.1.7). Catalysed by ethanolamine ammonia-lyase large subunit: eutB (GDS87_08595); ethanolamine ammonia-lyase small subunit: eutC (GDS87_08600); ethanolamine utilization protein EutA: GDS87_08590.
* sn-Glycero-3-phosphoethanolamine => Ethanolamine + sn-Glycerol 3-phosphate. sn-Glycero-3-phosphoethanolamine + H2O <=> Ethanolamine + sn-Glycerol 3-phosphate (R01470, EC 3.1.4.46). Catalysed by glycerophosphoryl diester phosphodiesterase: GDS87_02165, GDS87_04690, GDS87_09835, GDS87_15110.
* CDP-diacylglycerol => Phosphatidylglycerophosphate. CDP-diacylglycerol + sn-Glycerol 3-phosphate <=> CMP + Phosphatidylglycerophosphate (R01801, EC 2.7.8.5). Catalysed by CDP-diacylglycerol---glycerol-3-phosphate 3-phosphatidyltransferase: pgsA (GDS87_05715).
* Phosphatidylglycerophosphate => Phosphatidylglycerol. Phosphatidylglycerophosphate + H2O <=> Phosphatidylglycerol + Orthophosphate (R02029, EC 3.1.3.27). Catalysed by phosphatidylglycerophosphatase: GDS87_16560.
* Phosphatidylglycerol => Cardiolipin. 2 Phosphatidylglycerol <=> Cardiolipin + Glycerol (R07390, EC 2.7.8.-). Catalysed by cardiolipin synthase A/B: cls (GDS87_21920).

Other genes on the map:
* GDS87_18460: alpha/beta fold hydrolase [K01048; EC 3.1.1.5]

Name of this pathway: Glycerophospholipid metabolism - Lysinibacillus pakistanensis
KEGG pathway lpak00564
Class: Metabolism > Lipid metabolism

Modules complete in this genome:
* Phosphatidylethanolamine (PE) biosynthesis, PA => PS => PE (M00093)
